Pathway: Protein export - Alkaliphilus metalliredigens
KEGG pathway amt03060
Organism: Alkaliphilus metalliredigens (Prokaryotes > Bacteria > Clostridia > Alkaliphilus)
Genes are placed on KEGG's reference pathway by orthology. The organism may not use every step.
Class: Genetic Information Processing > Folding, sorting and degradation

Genes
  Amet_4458: preprotein translocase, SecY subunit [K03076]
  Amet_4492: preprotein translocase, SecE subunit [K03073]
  Amet_3575: preprotein translocase, SecG subunit [K03075]
  Amet_2348: protein-export membrane protein SecD [K03072]
  Amet_2349: protein-export membrane protein SecF [K03074]
  Amet_2343: preprotein translocase, YajC subunit [K03210]
  Amet_2179: 60 kDa inner membrane insertion protein [K03217]
  Amet_4799: 60 kDa inner membrane insertion protein [K03217]
  Amet_0790: preprotein translocase, SecA subunit [K03070; EC 7.4.2.8]
  Amet_3779: SecA DEAD domain protein [K03070; EC 7.4.2.8]
  Amet_2747: signal recognition particle protein [K03106; EC 3.6.5.4]
  ffs (Amet_R0009): SRP RNA; RNA component of signal recognition particle [K01983]
  Amet_2749: signal recognition particle-docking protein FtsY [K03110]
  Amet_0986: arsenite-activated ATPase ArsA [K01551; EC 7.3.2.7, 7.3.-.-]
  Amet_0987: arsenite-activated ATPase ArsA [K01551; EC 7.3.2.7, 7.3.-.-]
  Amet_1480: arsenite-activated ATPase ArsA [K01551; EC 7.3.2.7, 7.3.-.-]
  Amet_1830: arsenite-activated ATPase ArsA [K01551; EC 7.3.2.7, 7.3.-.-]
  Amet_1831: arsenite-activated ATPase ArsA [K01551; EC 7.3.2.7, 7.3.-.-]
  Amet_0994: twin-arginine translocation protein, TatA/E family subunit [K03116]
  Amet_0998: twin-arginine translocation protein, TatA/E family subunit [K03116]
  Amet_0999: Sec-independent protein translocase, TatC subunit [K03118]
  Amet_3633: signal peptidase I [K03100; EC 3.4.21.89]
  Amet_3637: signal peptidase I [K03100; EC 3.4.21.89]
  Amet_3647: signal peptidase I [K03100; EC 3.4.21.89]
  Amet_2797: lipoprotein signal peptidase [K03101; EC 3.4.23.36]
  Amet_0492: peptidase S26B, signal peptidase [K13280; EC 3.4.21.89]
